Vancomycin resistance - Legionella lytica
KEGG pathway lly01502
Organism: Legionella lytica (Prokaryotes > Bacteria > other Gammaproteobacteria > Legionella)
Projected from a reference pathway through KEGG orthologs, so not all of it need apply to this organism.
Class: Human Diseases > Drug resistance: antimicrobial

Vancomycin (VCM) is a glycopeptide antibiotic agent that inhibits the synthesis of peptidolgycan in the production of bacterial cell walls. It is active in most Gram-positive bacteria and acts by binding to the D-Ala-D-Ala C-terminus of pentapeptide, thus blocking the addition of subunits to the peptidoglycan backbone. The resistance to VCM was first described among enterococci in the late 1980s in Europe. Subsequently, vancomycin-resistant enteococci (VRE) have been observed in many countries. The genes encoding resistance are carried on plasmids that can tranfer themselves from cell to cell and on tranponsons that can jump from plamids to the chromosome. Up to now, at least six resistance operon types are characterized, namely VanA, VanB, VanC, VanD, VanE and VanG. The VanA and VanB operons are detected on plasmids or in the chromosome, whereas the rest are found in the chromosome. In addition, Streptomyces, which is non-pathogenic, non-glycopeptide-producing actinomycete, also shows high-level resistance to VCM. In Streptomyces, novel genes (vanK and vanJ) are characterized with no counterparts found in the resistance clusters of pathogenic bacteria. The expression of vancomycin resistance pathway is induced by the VanS-VanR two component system, and D-Ala-D-Lac or D-Ala-D-Ser dipsipeptides are formed in place of D-Ala-D-Ala dipeptide. Thus, VCM cannot bind to pentadepsipeptide[D-Lac] or pentadepsipeptide[D-Ser]. The D-Ala-D-Lac variation shows high levels of resistance to VCM, especially in VanA type, wheras the D-Ala-D-Ser variation shows low levels of resistance. The modified pepidoglycan can interact with cross-linking enzymes (PBPs), thus cell wall is successfully formed.

Genes
J2N86_04915: D-alanyl-D-alanine dipeptidase [K08641; EC 3.4.13.22]
J2N86_02195: D-alanine--D-alanine ligase [K01921; EC 6.3.2.4]
alr (J2N86_05385): alanine racemase [K01775; EC 5.1.1.1]
J2N86_02165: UDP-N-acetylmuramoyl-tripeptide--D-alanyl-D-alanine ligase [K01929; EC 6.3.2.10]
J2N86_02170: phospho-N-acetylmuramoyl-pentapeptide-transferase [K01000; EC 2.7.8.13]
J2N86_11175: undecaprenyldiphospho-muramoylpentapeptide beta-N-acetylglucosaminyltransferase [K02563; EC 2.4.1.227]
